Organism: Neolewinella marina. Proteins placed by automatic annotation (unreviewed entries).

Member: beta-ketoacyl-[acyl-carrier-protein] synthase III (EC 2.3.1.180). Genes: fabH (CGL56_16520, A0A2G0CBR7), fabH (CGL56_08605, A0A2G0CF31)
  malonyl-[ACP] + acetyl-CoA + H(+) = 3-oxobutanoyl-[ACP] + CO2 + CoA [RHEA:12080]
Member: 3-oxoacyl-[acyl-carrier-protein] reductase (EC 1.1.1.100). Genes: fabG (CGL56_13310, A0A2G0CCY3)
  a (3R)-hydroxyacyl-[ACP] + NADP(+) = a 3-oxoacyl-[ACP] + NADPH + H(+) [RHEA:17397]
Member: beta-ketoacyl-[acyl-carrier-protein] synthase I (EC 2.3.1.41); beta-ketoacyl-[acyl-carrier-protein] synthase II (EC 2.3.1.179). Genes: fabF (CGL56_06115, A0A2G0CGD2)
  a fatty acyl-[ACP] + malonyl-[ACP] + H(+) = a 3-oxoacyl-[ACP] + holo-[ACP] + CO2 [RHEA:22836]
  (9Z)-hexadecenoyl-[ACP] + malonyl-[ACP] + H(+) = 3-oxo-(11Z)-octadecenoyl-[ACP] + holo-[ACP] + CO2 [RHEA:55040]
Other members. Genes: acpP (CGL56_06120, A0A2G0CGD6), accB (CGL56_07365, A0A2G0CH19)

Pathway: fatty acid biosynthesis (lipid metabolism) in Neolewinella marina.
